Phytohormone action > strigolactone
Glycine max, MapMan bin assignment (PLAZA 5.0)

Identifier: 11.9
Parent bin: Phytohormone action
Child terms with annotated genes: Phytohormone action > strigolactone > biosynthesis (13); Phytohormone action > strigolactone > perception and signal transduction (30)

Phytohormone action > strigolactone > biosynthesis (13):
- LOC100782912 (beta-carotene isomerase D27, chloroplastic)
- LOC100808297 (cytochrome P450 711A1)
- LOC100797803 (cytochrome P450 711A1)
- LOC100805689 (cytochrome P450 711A1)
- LOC100814646 (beta-carotene isomerase D27, chloroplastic)
- LOC100785152 (protein SRG1)
- CCD7 (carotenoid cleavage dioxygenase 7)
- LOC100790167 (protein SRG1)
- LOC100820290 (protein SRG1)
- LOC100814148 (carotenoid cleavage dioxygenase 8 homolog B, chloroplastic)
- CCD8 (carotenoid cleavage dioxygenase)
- LOC100795056 (carotenoid cleavage dioxygenase 7, chloroplastic)
- LOC100779087 (cytochrome P450 711A1)

Phytohormone action > strigolactone > perception and signal transduction (30):
- D14 (alpha/beta hydroxylase D14)
- Glyma.01G112300
- Glyma.18G026600
- LOC100775479 (protein SMAX1-LIKE 3)
- LOC100776148 (protein SMAX1-LIKE 6)
- LOC100783435 (F-box/kelch-repeat protein SKIP25)
- LOC100785122 (protein SUPPRESSOR OF MAX2 1)
- LOC100785754 (protein SMAX1-LIKE 4)
- LOC100786968 (probable strigolactone esterase DAD2)
- LOC100792503 (probable strigolactone esterase DAD2)
- LOC100794138 (strigolactone esterase D14)
- LOC100795523 (strigolactone esterase RMS3)
- LOC100800606 (protein SMAX1-LIKE 8)
- LOC100800986 (protein SMAX1-LIKE 3)
- LOC100804458 (protein SMAX1-LIKE 6)
- LOC100805591 (protein SMAX1-LIKE 7)
- LOC100807485 (protein SMAX1-LIKE 3)
- LOC100807914 (F-box protein MAX2)
- LOC100809965 (protein SUPPRESSOR OF MAX2 1)
- LOC100810465 (sigma factor sigB regulation protein rsbQ-like)
- LOC100811773 (protein SMAX1-LIKE 3)
- LOC100812086 (F-box/kelch-repeat protein SKIP25)
- LOC100813298 (F-box protein MAX2)
- LOC100813578 (protein SMAX1-LIKE 3)
- LOC100814376 (protein SMAX1-LIKE 4)
- LOC100816045 (protein SMAX1-LIKE 4)
- LOC100818456 (protein SMAX1-LIKE 6)
- LOC100818716 (protein SMAX1-LIKE 3)
- LOC100819804 (strigolactone esterase D14)
- LOC102660146 (protein SMAX1-LIKE 4)
